# Glycosaminoglycan degradation - Gloeophyllum trabeum
KEGG pathway gtr00531
Organism: Gloeophyllum trabeum (Eukaryotes > Fungi > Basidiomycetes > Agaricomycetes)
Projected from a reference pathway through KEGG orthologs, so not all of it need apply to this organism.
Class: Metabolism > Glycan biosynthesis and metabolism

[Reactions]
(Gal)1 (GlcNAc)2 (S)1 => (Gal)1 (GlcNAc)1 (S)1. G13074 + H2O <=> G01391 + N-Acetyl-D-glucosamine (R07809, EC 3.2.1.52). Catalysed by hexosaminidase: GLOTRDRAFT_116582, GLOTRDRAFT_62158, GLOTRDRAFT_77583, GLOTRDRAFT_91195.
(Gal)1 (GlcNAc)2 (S)2 => (Gal)1 (GlcNAc)1 (S)1. G13073 + H2O <=> G01391 + N-Acetyl-D-glucosamine 6-sulfate (R07810, EC 3.2.1.52). Catalysed by hexosaminidase: GLOTRDRAFT_116582, GLOTRDRAFT_62158, GLOTRDRAFT_77583, GLOTRDRAFT_91195.
(GlcA)1 (GlcNAc)2 <=> (GlcA)1 (GlcNAc)1. G00711 + H2O <=> G10008 + N-Acetyl-D-glucosamine (R10831, EC 3.2.1.52). Catalysed by beta-N-acetylhexosaminidase: GLOTRDRAFT_149064.
